MapMan bin: Cell wall organisation > callose > regulatory beta-1,3 glucanase (pdBG)
Species: Solanum tuberosum
Database: MapMan bin assignment (PLAZA 5.0)
Identifier: 21.7.2
Parent bin: Cell wall organisation > callose

Genes assigned to this bin (4):
- LOC102601178 (glucan endo-1,3-beta-glucosidase 4)
- LOC102581557 (glucan endo-1,3-beta-glucosidase 3-like)
- LOC102581946 (glucan endo-1,3-beta-glucosidase 2-like)
- LOC102600683 (glucan endo-1,3-beta-glucosidase 1)
